A KEGG organism pathway
Organism: Cucumis sativus (cucumber) (Eukaryotes > Plants > Eudicots > Cucumber family)
Projected from a reference pathway through KEGG orthologs, so not all of it need apply to this organism.

[Reactions]
Cinnamoyl-CoA => p-Coumaroyl-CoA. Cinnamoyl-CoA + [Reduced NADPH---hemoprotein reductase] + Oxygen <=> p-Coumaroyl-CoA + [Oxidized NADPH---hemoprotein reductase] + H2O (R08815, EC 1.14.14.91). Catalysed by trans-cinnamate 4-monooxygenase: 101204747, 101205537, 101205775, 101208511, 101221846, 105434566.
p-Coumaroyl-CoA => 4-Coumaroylshikimate. p-Coumaroyl-CoA + Shikimate <=> CoA + 4-Coumaroylshikimate (R02416, EC 2.3.1.133). Catalysed by shikimate O-hydroxycinnamoyltransferase: 101202947, 101206618, 101214857, 101222983, 101223215, 105435341.
4-Coumaroylshikimate => 5-O-Caffeoylshikimic acid. 4-Coumaroylshikimate + [Reduced NADPH---hemoprotein reductase] + Oxygen <=> 5-O-Caffeoylshikimic acid + [Oxidized NADPH---hemoprotein reductase] + H2O (R06582, EC 1.14.14.96). Catalysed by 5-O-(4-coumaroyl)-D-quinate 3'-monooxygenase: 101217257.
5-O-Caffeoylshikimic acid => Caffeoyl-CoA. 5-O-Caffeoylshikimic acid + CoA <=> Caffeoyl-CoA + Shikimate (R07433, EC 2.3.1.133). Catalysed by shikimate O-hydroxycinnamoyltransferase: 101202947, 101206618, 101214857, 101222983, 101223215, 105435341.
Caffeoyl-CoA => Feruloyl-CoA. S-Adenosyl-L-methionine + Caffeoyl-CoA <=> S-Adenosyl-L-homocysteine + Feruloyl-CoA (R01942, EC 2.1.1.104). Catalysed by caffeoyl-CoA O-methyltransferase: 101205648, 101212121.
p-Coumaroyl-CoA => p-Coumaroyl quinic acid. p-Coumaroyl-CoA + Quinate <=> CoA + p-Coumaroyl quinic acid (R07432, EC 2.3.1.133). Catalysed by shikimate O-hydroxycinnamoyltransferase: 101202947, 101206618, 101214857, 101222983, 101223215, 105435341.
p-Coumaroyl quinic acid => Chlorogenate. p-Coumaroyl quinic acid + [Reduced NADPH---hemoprotein reductase] + Oxygen <=> Chlorogenate + [Oxidized NADPH---hemoprotein reductase] + H2O (R04342, EC 1.14.14.96). Catalysed by 5-O-(4-coumaroyl)-D-quinate 3'-monooxygenase: 101217257.
Chlorogenate => Caffeoyl-CoA. Caffeoyl-CoA + Quinate <=> CoA + Chlorogenate (R01945, EC 2.3.1.133). Catalysed by shikimate O-hydroxycinnamoyltransferase: 101202947, 101206618, 101214857, 101222983, 101223215, 105435341.

Name of this pathway: Stilbenoid, diarylheptanoid and gingerol biosynthesis - Cucumis sativus (cucumber)
KEGG pathway csv00945
Class: Metabolism > Biosynthesis of other secondary metabolites
